Glyoxylate and dicarboxylate metabolism - Prescottella equi
KEGG pathway req00630
Organism: Prescottella equi (Prokaryotes > Bacteria > Actinomycetota > Prescottella)
Projected from a reference pathway through KEGG orthologs, so not all of it need apply to this organism.
Class: Metabolism > Carbohydrate metabolism

Glyoxylate cycle (module M00012, complete in this genome)
1. Acetyl-CoA + Oxaloacetate <=> Citrate. Citrate + CoA <=> Acetyl-CoA + H2O + Oxaloacetate (R00351, EC 2.3.3.1, 2.3.3.5). Catalysed by citrate synthase: citA1 (REQ_09880), citA2 (REQ_09920); 2-methylcitrate synthase: prpC (REQ_09040).
2. Citrate <=> cis-Aconitate. Citrate <=> cis-Aconitate + H2O (R01325, EC 4.2.1.3). Catalysed by aconitate hydratase A / 2-methylisocitrate dehydratase: REQ_22430.
3. cis-Aconitate <=> Isocitrate. Isocitrate <=> cis-Aconitate + H2O (R01900, EC 4.2.1.3). Catalysed by aconitate hydratase A / 2-methylisocitrate dehydratase: REQ_22430.
4. Isocitrate => Glyoxylate. Isocitrate <=> Succinate + Glyoxylate (R00479, EC 4.1.3.1). Catalysed by isocitrate/methylisocitrate lyase: REQ_38290.
5. Acetyl-CoA + Glyoxylate <=> (S)-Malate. (S)-Malate + CoA <=> Acetyl-CoA + H2O + Glyoxylate (R00472, EC 2.3.3.9). Catalysed by malate synthase: REQ_24360.
6. (S)-Malate <=> Oxaloacetate. (S)-Malate + NAD+ <=> Oxaloacetate + NADH + H+ (R00342, EC 1.1.1.37). Catalysed by malate dehydrogenase: REQ_21010.

Propanoyl-CoA metabolism, propanoyl-CoA => succinyl-CoA (module M00741, complete in this genome)
1. Propanoyl-CoA => (S)-Methylmalonyl-CoA. ATP + Propanoyl-CoA + HCO3- <=> ADP + Orthophosphate + (S)-Methylmalonyl-CoA (R01859, EC 6.4.1.3). Catalysed by acetyl-CoA/propionyl-CoA/long-chain acyl-CoA carboxylase, biotin carboxylase, biotin carboxyl carrier protein: accA (REQ_33920); acetyl-CoA/propionyl-CoA carboxylase carboxyl transferase subunit: accd6 (REQ_28980); propionyl-CoA/long-chain acyl-CoA carboxylase carboxyl transferase subunit: REQ_33850; acyl-CoA carboxylase epsilon subunit: REQ_33860.
2. (S)-Methylmalonyl-CoA => (R)-Methylmalonyl-CoA. (R)-Methylmalonyl-CoA <=> (S)-Methylmalonyl-CoA (R02765, EC 5.1.99.1). Catalysed by methylmalonyl-CoA/ethylmalonyl-CoA epimerase: REQ_17690.
3. (R)-Methylmalonyl-CoA <=> Succinyl-CoA (R00833, EC 5.4.99.2). Catalysed by methylmalonyl-CoA mutase: mutA (REQ_22660), mutB (REQ_22670).

Further reactions
Acetyl-CoA => Acetoacetyl-CoA. 2 Acetyl-CoA <=> CoA + Acetoacetyl-CoA (R00238, EC 2.3.1.9). Catalysed by acetyl-CoA C-acetyltransferase: REQ_03770, REQ_07270, REQ_12790, REQ_17700, REQ_21310, REQ_33610, REQ_41010, REQ_43150.
(2S)-Ethylmalonyl-CoA <=> (2R)-Ethylmalonyl-CoA (R09979, EC 5.1.99.1). Catalysed by methylmalonyl-CoA/ethylmalonyl-CoA epimerase: REQ_17690.
2-Phosphoglycolate => Glycolate. 2-Phosphoglycolate + H2O <=> Glycolate + Orthophosphate (R01334, EC 3.1.3.18). Catalysed by phosphoglycolate phosphatase: REQ_28790.
Glycolate + Oxygen <=> Glyoxylate + Hydrogen peroxide (R00475, EC 1.1.3.15). Catalysed by glycolate dehydrogenase FAD-linked subunit: REQ_16710, REQ_42000.
Hydrogen peroxide => Oxygen. 2 Hydrogen peroxide <=> Oxygen + 2 H2O (R00009, EC 1.11.1.6). Catalysed by catalase: cat (REQ_04750), REQ_26870, REQ_44520.
Glyoxylate + L-Glutamate => 2-Oxoglutarate + Glycine. Glycine + 2-Oxoglutarate <=> Glyoxylate + L-Glutamate (R00372, EC 2.6.1.-). Catalysed by 2-aminoadipate transaminase: REQ_34140.
Glyoxylate => Glycine. L-Alanine + Glyoxylate <=> Pyruvate + Glycine (R00369, EC 2.6.1.-). Catalysed by 2-aminoadipate transaminase: REQ_34140.
Glycine => L-Serine. 5,10-Methylenetetrahydrofolate + Glycine + H2O <=> Tetrahydrofolate + L-Serine (R00945, EC 2.1.2.1). Catalysed by glycine hydroxymethyltransferase: glyA (REQ_13050).
Glycine => Ammonia. Glycine + Tetrahydrofolate + NAD+ <=> 5,10-Methylenetetrahydrofolate + Ammonia + CO2 + NADH + H+ (R01221, EC 1.4.1.27). Catalysed by glycine cleavage system P protein (glycine dehydrogenase): gcvP (REQ_24430); dihydrolipoyl dehydrogenase: REQ_38520; glycine cleavage system T protein (aminomethyltransferase): REQ_28390; glycine cleavage system H protein: REQ_24490.
Formate <=> CO2. Formate + NAD+ <=> H+ + CO2 + NADH (R00519, EC 1.17.1.9). Catalysed by formate dehydrogenase major subunit: fdnG (REQ_12390), REQ_12400; formate dehydrogenase iron-sulfur subunit: REQ_12380.
Oxalyl-CoA => Formyl-CoA. Oxalyl-CoA <=> Formyl-CoA + CO2 (R01908, EC 4.1.1.8). Catalysed by oxalyl-CoA decarboxylase: REQ_13720.
2-Oxoglutarate + Glyoxylate => 2-Hydroxy-3-oxoadipate. 2-Hydroxy-3-oxoadipate + CO2 <=> 2-Oxoglutarate + Glyoxylate (R00474, EC 2.2.1.5). Catalysed by multifunctional 2-oxoglutarate metabolism enzyme: sucA (REQ_14710).
Glycolate => Glyoxylate. Glycolate + Acceptor <=> Glyoxylate + Reduced acceptor (R00476, EC 1.1.99.14). Catalysed by glycolate dehydrogenase FAD-linked subunit: REQ_16710, REQ_42000.
L-Glutamate => L-Glutamine. ATP + L-Glutamate + Ammonia <=> ADP + Orthophosphate + L-Glutamine (R00253, EC 6.3.1.2). Catalysed by glutamine synthetase: glnA1 (REQ_28480), glnA2 (REQ_28630), REQ_39480, REQ_42780, REQ_45740.
D-Glycerate => 2-Phospho-D-glycerate. D-Glycerate + ATP <=> 2-Phospho-D-glycerate + ADP (R08572, EC 2.7.1.165). Catalysed by glycerate 2-kinase: REQ_28330.
Acetate => Acetyl-CoA. ATP + Acetate + CoA <=> AMP + Diphosphate + Acetyl-CoA (R00235, EC 6.2.1.1). Catalysed by acetyl-CoA synthetase: REQ_05280, REQ_18470.
N-Formylderivatives => Formate. Formamide + H2O <=> Formate + Ammonia (R00524, EC 3.5.1.49). Catalysed by formamidase: REQ_16820.
N-Formylderivatives => Formate. 10-Formyltetrahydrofolate + H2O <=> Formate + Tetrahydrofolate (R00944, EC 3.5.1.10). Catalysed by formyltetrahydrofolate deformylase: purU (REQ_38120).

Modules complete in this genome
Glyoxylate cycle (M00012)
Propanoyl-CoA metabolism, propanoyl-CoA => succinyl-CoA (M00741)
Glycine cleavage system (M00621)
